Pathway: Inositol phosphate metabolism - Bombus bifarius (two-form bumblebee)
KEGG pathway bbif00562
Organism: Bombus bifarius (two-form bumblebee) (Eukaryotes > Animals > Insects > Hymenoptera)
Derived from the reference map by orthology, which does not show that the pathway is active here.
Class: Metabolism > Carbohydrate metabolism

Inositol phosphate metabolism, PI=> PIP2 => Ins(1,4,5)P3 => Ins(1,3,4,5)P4 (module M00130, complete in this genome)
Step 1: 1-Phosphatidyl-D-myo-inositol => 1-Phosphatidyl-1D-myo-inositol 4-phosphate. ATP + 1-Phosphatidyl-D-myo-inositol <=> ADP + 1-Phosphatidyl-1D-myo-inositol 4-phosphate (R03361, EC 2.7.1.67). Catalysed by phosphatidylinositol 4-kinase A: Pi4KIIIalpha (117215892); phosphatidylinositol 4-kinase type 2: Pi4KIIalpha (117209935); phosphatidylinositol 4-kinase B: fwd (117210043).
Step 2: 1-Phosphatidyl-1D-myo-inositol 4-phosphate => 1-Phosphatidyl-D-myo-inositol 4,5-bisphosphate. ATP + 1-Phosphatidyl-1D-myo-inositol 4-phosphate <=> ADP + 1-Phosphatidyl-D-myo-inositol 4,5-bisphosphate (R03469, EC 2.7.1.68). Catalysed by 1-phosphatidylinositol-4-phosphate 5-kinase: PIP5K59B (117215852).
Step 3: 1-Phosphatidyl-D-myo-inositol 4,5-bisphosphate => D-myo-Inositol 1,4,5-trisphosphate. 1-Phosphatidyl-D-myo-inositol 4,5-bisphosphate + H2O <=> D-myo-Inositol 1,4,5-trisphosphate + 1,2-Diacyl-sn-glycerol (R03435, EC 3.1.4.11). Catalysed by phosphatidylinositol phospholipase C, gamma-1: sl (117208499); phosphatidylinositol phospholipase C, beta: 117204741, 117210465, Plc21C (117212317); phosphatidylinositol phospholipase C, epsilon: 117204294.
Step 4: D-myo-Inositol 1,4,5-trisphosphate => 1D-myo-Inositol 1,3,4,5-tetrakisphosphate. ATP + D-myo-Inositol 1,4,5-trisphosphate <=> ADP + 1D-myo-Inositol 1,3,4,5-tetrakisphosphate (R03433, EC 2.7.1.127). Catalysed by 1D-myo-inositol-triphosphate 3-kinase: IP3K1 (117205915), IP3K2 (117213407).

Inositol phosphate metabolism, Ins(1,3,4,5)P4 => Ins(1,3,4)P3 => myo-inositol (module M00131, complete in this genome)
Step 1: 1D-myo-Inositol 1,3,4,5-tetrakisphosphate => 1D-myo-Inositol 1,3,4-trisphosphate. 1D-myo-Inositol 1,3,4,5-tetrakisphosphate + H2O <=> 1D-myo-Inositol 1,3,4-trisphosphate + Orthophosphate (R03430, EC 3.1.3.56). Catalysed by inositol polyphosphate 5-phosphatase INPP5A: 5PtaseI (117209888); inositol polyphosphate 5-phosphatase INPP5J/K: 117205946.
Step 2: 1D-myo-Inositol 1,3,4-trisphosphate => D-myo-Inositol 3,4-bisphosphate. 1D-myo-Inositol 1,3,4-trisphosphate + H2O <=> D-myo-Inositol 3,4-bisphosphate + Orthophosphate (R03427, EC 3.1.3.57). Catalysed by inositol polyphosphate 1-phosphatase: Ipp (117210778).
Step 3: D-myo-Inositol 3,4-bisphosphate => 1D-myo-Inositol 3-phosphate. D-myo-Inositol 3,4-bisphosphate + H2O <=> 1D-myo-Inositol 3-phosphate + Orthophosphate (R04372, EC 3.1.3.66). Catalysed by inositol polyphosphate-4-phosphatase: 117211617.
Step 4: 1D-myo-Inositol 3-phosphate => myo-Inositol. 1D-myo-Inositol 3-phosphate + H2O <=> myo-Inositol + Orthophosphate (R01187, EC 3.1.3.25). Catalysed by myo-inositol-1(or 4)-monophosphatase: 117204807, 117204808, 117210310, 117213019.

Inositol phosphate metabolism, Ins(1,3,4)P3 => phytate (module M00132, complete in this genome)
Step 1: 1D-myo-Inositol 1,3,4-trisphosphate => 1D-myo-Inositol 1,3,4,6-tetrakisphosphate. ATP + 1D-myo-Inositol 1,3,4-trisphosphate <=> ADP + 1D-myo-Inositol 1,3,4,6-tetrakisphosphate (R03429, EC 2.7.1.159). Catalysed by inositol-1,3,4-trisphosphate 5/6-kinase / inositol-tetrakisphosphate 1-kinase: 117209626.
Step 2: 1D-myo-Inositol 1,3,4,6-tetrakisphosphate => 1D-myo-Inositol 1,3,4,5,6-pentakisphosphate. ATP + 1D-myo-Inositol 1,3,4,6-tetrakisphosphate <=> ADP + 1D-myo-Inositol 1,3,4,5,6-pentakisphosphate (R03478, EC 2.7.1.140). Catalysed by inositol-polyphosphate multikinase: Ipk2 (117207299).
Step 3: 1D-myo-Inositol 1,3,4,5,6-pentakisphosphate => Phytic acid. Phytic acid + ADP <=> 1D-myo-Inositol 1,3,4,5,6-pentakisphosphate + ATP (R05202, EC 2.7.1.158). Catalysed by inositol-pentakisphosphate 2-kinase: Ipk1 (117211009).

Further reactions
- 1-Phosphatidyl-D-myo-inositol => Inositol 1-phosphate. 1-Phosphatidyl-D-myo-inositol + H2O <=> Inositol 1-phosphate + 1,2-Diacyl-sn-glycerol (R03332, EC 3.1.4.11). Catalysed by phosphatidylinositol phospholipase C, gamma-1: sl; phosphatidylinositol phospholipase C, beta: 117204741, 117210465, Plc21C; phosphatidylinositol phospholipase C, epsilon: 117204294.
- Inositol 1-phosphate => myo-Inositol. Inositol 1-phosphate + H2O <=> myo-Inositol + Orthophosphate (R01185, EC 3.1.3.25). Catalysed by myo-inositol-1(or 4)-monophosphatase: 117204807, 117204808, 117210310, 117213019.
- myo-Inositol <=> 2,4,6/3,5-Pentahydroxycyclohexanone. myo-Inositol + NAD+ <=> 2,4,6/3,5-Pentahydroxycyclohexanone + NADH + H+ (R01183, EC 1.1.1.18). Catalysed by myo-inositol 2-dehydrogenase / D-chiro-inositol 1-dehydrogenase: 117216987.
- 3-Oxopropanoate => Acetyl-CoA. 3-Oxopropanoate + CoA + NAD+ <=> Acetyl-CoA + CO2 + NADH + H+ (R00705, EC 1.2.1.18, 1.2.1.27). Catalysed by malonate-semialdehyde dehydrogenase (acetylating) / methylmalonate-semialdehyde dehydrogenase: 117213477.
- 3-Oxopropanoate => Acetyl-CoA. 3-Oxopropanoate + CoA + NADP+ <=> Acetyl-CoA + CO2 + NADPH + H+ (R00706, EC 1.2.1.18). Catalysed by malonate-semialdehyde dehydrogenase (acetylating) / methylmalonate-semialdehyde dehydrogenase: 117213477.
- Glycerone phosphate => D-Glyceraldehyde 3-phosphate. D-Glyceraldehyde 3-phosphate <=> Glycerone phosphate (R01015, EC 5.3.1.1). Catalysed by triosephosphate isomerase (TIM): Tpi (117206379).
- myo-Inositol => D-Glucuronate. myo-Inositol + Oxygen <=> D-Glucuronate + H2O (R01184, EC 1.13.99.1). Catalysed by inositol oxygenase: Miox (117208356).
- myo-Inositol => 1-Phosphatidyl-D-myo-inositol. CDP-diacylglycerol + myo-Inositol <=> CMP + 1-Phosphatidyl-D-myo-inositol (R01802, EC 2.7.8.11). Catalysed by CDP-diacylglycerol--inositol 3-phosphatidyltransferase: Pis (117205518).
- 1-Phosphatidyl-D-myo-inositol => 1-Phosphatidyl-1D-myo-inositol 3-phosphate. ATP + 1-Phosphatidyl-D-myo-inositol <=> ADP + 1-Phosphatidyl-1D-myo-inositol 3-phosphate (R03362, EC 2.7.1.137, 2.7.1.154). Catalysed by phosphatidylinositol 3-kinase: Pi3K59F (117214699); phosphatidylinositol-4-phosphate 3-kinase: Pi3K68D (117207554).
- 1-Phosphatidyl-1D-myo-inositol 3-phosphate => 1-Phosphatidyl-D-myo-inositol. 1-Phosphatidyl-1D-myo-inositol 3-phosphate + H2O <=> 1-Phosphatidyl-D-myo-inositol + Orthophosphate (R03363, EC 3.1.3.67). Catalysed by phosphatidylinositol-3,4,5-trisphosphate 3-phosphatase and dual-specificity protein phosphatase PTEN: Pten (117210693).
- Phosphatidylinositol-3,4,5-trisphosphate => 1-Phosphatidyl-D-myo-inositol 4,5-bisphosphate. Phosphatidylinositol-3,4,5-trisphosphate + H2O <=> 1-Phosphatidyl-D-myo-inositol 4,5-bisphosphate + Orthophosphate (R04513, EC 3.1.3.67). Catalysed by phosphatidylinositol-3,4,5-trisphosphate 3-phosphatase and dual-specificity protein phosphatase PTEN: Pten.
- 1-Phosphatidyl-D-myo-inositol 4,5-bisphosphate => 1-Phosphatidyl-1D-myo-inositol 4-phosphate. 1-Phosphatidyl-D-myo-inositol 4,5-bisphosphate + H2O <=> 1-Phosphatidyl-1D-myo-inositol 4-phosphate + Orthophosphate (R04404, EC 3.1.3.36). Catalysed by inositol polyphosphate 5-phosphatase INPP5B/F: Ocrl (117211087); inositol polyphosphate 5-phosphatase INPP5E: INPP5E (117214564); synaptojanin: Synj (117211489).
- 1-Phosphatidyl-1D-myo-inositol 4-phosphate => 1-Phosphatidyl-1D-myo-inositol 3,4-bisphosphate. ATP + 1-Phosphatidyl-1D-myo-inositol 4-phosphate <=> ADP + 1-Phosphatidyl-1D-myo-inositol 3,4-bisphosphate (R05795, EC 2.7.1.154). Catalysed by phosphatidylinositol-4-phosphate 3-kinase: Pi3K68D.
- 1-Phosphatidyl-1D-myo-inositol 3,4-bisphosphate => 1-Phosphatidyl-1D-myo-inositol 3-phosphate. 1-Phosphatidyl-1D-myo-inositol 3,4-bisphosphate + H2O <=> 1-Phosphatidyl-1D-myo-inositol 3-phosphate + Orthophosphate (R07299, EC 3.1.3.66). Catalysed by inositol polyphosphate-4-phosphatase: 117211617.
- 1-Phosphatidyl-1D-myo-inositol 3-phosphate => 1-Phosphatidyl-1D-myo-inositol 3,5-bisphosphate. ATP + 1-Phosphatidyl-1D-myo-inositol 3-phosphate <=> ADP + 1-Phosphatidyl-1D-myo-inositol 3,5-bisphosphate (R05802, EC 2.7.1.150). Catalysed by 1-phosphatidylinositol-3-phosphate 5-kinase: fab1 (117211411).
- 1-Phosphatidyl-1D-myo-inositol 3,5-bisphosphate => 1-Phosphatidyl-1D-myo-inositol 5-phosphate. 1-Phosphatidyl-1D-myo-inositol 3,5-bisphosphate + H2O <=> 1-Phosphatidyl-1D-myo-inositol 5-phosphate + Orthophosphate (R10928, EC 3.1.3.95). Catalysed by myotubularin-related protein 1/2: mtm (117205910); myotubularin-related protein 3/4: 117216890; myotubularin-related protein 6/7/8: Mtmr6 (117214432); myotubularin-related protein 14: EDTP (117216255).
- 1-Phosphatidyl-1D-myo-inositol 5-phosphate => 1-Phosphatidyl-D-myo-inositol 4,5-bisphosphate. ATP + 1-Phosphatidyl-1D-myo-inositol 5-phosphate <=> ADP + 1-Phosphatidyl-D-myo-inositol 4,5-bisphosphate (R05803, EC 2.7.1.149). Catalysed by 1-phosphatidylinositol-5-phosphate 4-kinase: PIP4K (117208087).
- 1-Phosphatidyl-D-myo-inositol 4,5-bisphosphate => Phosphatidylinositol-3,4,5-trisphosphate. ATP + 1-Phosphatidyl-D-myo-inositol 4,5-bisphosphate <=> ADP + Phosphatidylinositol-3,4,5-trisphosphate (R04545, EC 2.7.1.153). Catalysed by phosphatidylinositol-4,5-bisphosphate 3-kinase catalytic subunit alpha/beta/delta: Pi3K92E (117213983).
- Phosphatidylinositol-3,4,5-trisphosphate => 1-Phosphatidyl-1D-myo-inositol 3,4-bisphosphate. Phosphatidylinositol-3,4,5-trisphosphate + H2O <=> 1-Phosphatidyl-1D-myo-inositol 3,4-bisphosphate + Orthophosphate (R09827, EC 3.1.3.36). Catalysed by inositol polyphosphate 5-phosphatase INPP5B/F: Ocrl; inositol polyphosphate 5-phosphatase INPP5E: INPP5E; synaptojanin: Synj.
- 1-Phosphatidyl-1D-myo-inositol 3,5-bisphosphate => 1-Phosphatidyl-1D-myo-inositol 3-phosphate. 1-Phosphatidyl-1D-myo-inositol 3,5-bisphosphate + H2O <=> 1-Phosphatidyl-1D-myo-inositol 3-phosphate + Orthophosphate (R12124, EC 3.1.3.-). Catalysed by phosphatidylinositol 3,5-bisphosphate 5-phosphatase: FIG4 (117212309).
- 1-Phosphatidyl-1D-myo-inositol 4-phosphate => 1-Phosphatidyl-D-myo-inositol. 1-Phosphatidyl-1D-myo-inositol 4-phosphate + H2O <=> 1-Phosphatidyl-D-myo-inositol + Orthophosphate (R11680, EC 3.1.3.-). Catalysed by phosphatidylinositol 4-phosphatase: Sac1 (117204273); phosphatidylinositol 4-phosphatase: sp3 (117208026).
- D-myo-Inositol 1,4,5-trisphosphate => 1D-myo-Inositol 1,4-bisphosphate. D-myo-Inositol 1,4,5-trisphosphate + H2O <=> 1D-myo-Inositol 1,4-bisphosphate + Orthophosphate (R03394, EC 3.1.3.56). Catalysed by inositol polyphosphate 5-phosphatase INPP5A: 5PtaseI; inositol polyphosphate 5-phosphatase INPP5J/K: 117205946.
- 1D-myo-Inositol 1,4-bisphosphate => myo-Inositol 4-phosphate. 1D-myo-Inositol 1,4-bisphosphate + H2O <=> myo-Inositol 4-phosphate + Orthophosphate (R03393, EC 3.1.3.57). Catalysed by inositol polyphosphate 1-phosphatase: Ipp.
- myo-Inositol 4-phosphate => myo-Inositol. myo-Inositol 4-phosphate + H2O <=> myo-Inositol + Orthophosphate (R01186, EC 3.1.3.25). Catalysed by myo-inositol-1(or 4)-monophosphatase: 117204807, 117204808, 117210310, 117213019.
- D-myo-Inositol 1,4,5-trisphosphate => 1D-myo-Inositol 1,4,5,6-tetrakisphosphate. ATP + D-myo-Inositol 1,4,5-trisphosphate <=> ADP + 1D-myo-Inositol 1,4,5,6-tetrakisphosphate (R05800, EC 2.7.1.151). Catalysed by inositol-polyphosphate multikinase: Ipk2.
- 1D-myo-Inositol 1,4,5,6-tetrakisphosphate => 1D-myo-Inositol 1,3,4,5,6-pentakisphosphate. ATP + 1D-myo-Inositol 1,4,5,6-tetrakisphosphate <=> ADP + 1D-myo-Inositol 1,3,4,5,6-pentakisphosphate (R05801, EC 2.7.1.151). Catalysed by inositol-polyphosphate multikinase: Ipk2.
- 1D-myo-Inositol 1,3,4,5-tetrakisphosphate => D-myo-Inositol 1,4,5-trisphosphate. 1D-myo-Inositol 1,3,4,5-tetrakisphosphate + H2O <=> D-myo-Inositol 1,4,5-trisphosphate + Orthophosphate (R03434, EC 3.1.3.62). Catalysed by multiple inositol-polyphosphate phosphatase / 2,3-bisphosphoglycerate 3-phosphatase: Mipp2 (117206936), 117209957, 117209958.
- 1D-myo-Inositol 1,3,4-trisphosphate => 1D-myo-Inositol 1,3,4,5-tetrakisphosphate. ATP + 1D-myo-Inositol 1,3,4-trisphosphate <=> ADP + 1D-myo-Inositol 1,3,4,5-tetrakisphosphate (R03428, EC 2.7.1.159). Catalysed by inositol-1,3,4-trisphosphate 5/6-kinase / inositol-tetrakisphosphate 1-kinase: 117209626.
- Phytic acid => 1-Diphosinositol pentakisphosphate. ATP + Phytic acid <=> ADP + 1-Diphosinositol pentakisphosphate (R05799, EC 2.7.4.24). Catalysed by inositol-hexakisphosphate/diphosphoinositol-pentakisphosphate 1-kinase: l(1)G0196 (117217208).
- 1-Diphosinositol pentakisphosphate => 1D-myo-Inositol 1,5-bis(diphosphate) 2,3,4,6-tetrakisphosphate. ATP + 1-Diphosinositol pentakisphosphate <=> ADP + 1D-myo-Inositol 1,5-bis(diphosphate) 2,3,4,6-tetrakisphosphate (R10548, EC 2.7.4.21). Catalysed by inositol-hexakisphosphate 5-kinase: Ip6k (117207735).
- Phytic acid => 5-PP-InsP5. ATP + Phytic acid <=> ADP + 5-PP-InsP5 (R09087, EC 2.7.4.21). Catalysed by inositol-hexakisphosphate 5-kinase: Ip6k.
- 5-PP-InsP5 => 1D-myo-Inositol 1,5-bis(diphosphate) 2,3,4,6-tetrakisphosphate. ATP + 5-PP-InsP5 <=> ADP + 1D-myo-Inositol 1,5-bis(diphosphate) 2,3,4,6-tetrakisphosphate (R08964, EC 2.7.4.24). Catalysed by inositol-hexakisphosphate/diphosphoinositol-pentakisphosphate 1-kinase: l(1)G0196.
- 1D-myo-Inositol 3,4,5,6-tetrakisphosphate <=> 1D-myo-Inositol 1,3,4,5,6-pentakisphosphate. ATP + 1D-myo-Inositol 3,4,5,6-tetrakisphosphate <=> ADP + 1D-myo-Inositol 1,3,4,5,6-pentakisphosphate (R03479, EC 2.7.1.134). Catalysed by inositol-1,3,4-trisphosphate 5/6-kinase / inositol-tetrakisphosphate 1-kinase: 117209626.
- D-Glucose 6-phosphate <=> 1D-myo-Inositol 3-phosphate (R07324, EC 5.5.1.4). Catalysed by myo-inositol-1-phosphate synthase: Inos (117211415).
- 1D-chiro-Inositol <=> 1-Keto-D-chiro-inositol. 1D-chiro-Inositol + NAD+ <=> 1-Keto-D-chiro-inositol + NADH + H+ (R09951, EC 1.1.1.369). Catalysed by myo-inositol 2-dehydrogenase / D-chiro-inositol 1-dehydrogenase: 117216987.

Modules complete in this genome
- Inositol phosphate metabolism, PI=> PIP2 => Ins(1,4,5)P3 => Ins(1,3,4,5)P4 (M00130)
- Inositol phosphate metabolism, Ins(1,3,4,5)P4 => Ins(1,3,4)P3 => myo-inositol (M00131)
- Inositol phosphate metabolism, Ins(1,3,4)P3 => phytate (M00132)
